A KEGG organism pathway
Organism: Pseudocercospora fijiensis (Eukaryotes > Fungi > Ascomycetes > Dothideomycetes)
The steps and any description are KEGG's general ones. This genome's genes are matched to them by orthology.

[Reaction sequence 1]
1) Pyruvate + Thiamin diphosphate => 2-(alpha-Hydroxyethyl)thiamine diphosphate. Pyruvate + Thiamin diphosphate <=> 2-(alpha-Hydroxyethyl)thiamine diphosphate + CO2 (R00014, EC 1.2.4.1). Catalysed by pyruvate dehydrogenase E1 component subunit alpha: MYCFIDRAFT_60055; pyruvate dehydrogenase E1 component subunit beta: MYCFIDRAFT_61078.
2) 2-(alpha-Hydroxyethyl)thiamine diphosphate + Enzyme N6-(lipoyl)lysine <=> [Dihydrolipoyllysine-residue acetyltransferase] S-acetyldihydrolipoyllysine + Thiamin diphosphate (R03270, EC 1.2.4.1). Catalysed by pyruvate dehydrogenase E1 component subunit alpha: MYCFIDRAFT_60055; pyruvate dehydrogenase E1 component subunit beta: MYCFIDRAFT_61078.
3) [Dihydrolipoyllysine-residue acetyltransferase] S-acetyldihydrolipoyllysine => Acetyl-CoA + Enzyme N6-(dihydrolipoyl)lysine. Acetyl-CoA + Enzyme N6-(dihydrolipoyl)lysine <=> CoA + [Dihydrolipoyllysine-residue acetyltransferase] S-acetyldihydrolipoyllysine (R02569, EC 2.3.1.12). Catalysed by pyruvate dehydrogenase E2 component (dihydrolipoyllysine-residue acetyltransferase): MYCFIDRAFT_202092.
* Alternative to steps 1-3: Pyruvate => Acetyl-CoA. Pyruvate + CoA + NAD+ <=> Acetyl-CoA + CO2 + NADH + H+ (R00209, EC 1.2.1.104). Catalysed by pyruvate dehydrogenase E1 component subunit alpha: MYCFIDRAFT_60055; pyruvate dehydrogenase E1 component subunit beta: MYCFIDRAFT_61078; dihydrolipoyl dehydrogenase: MYCFIDRAFT_49180; pyruvate dehydrogenase E2 component (dihydrolipoyllysine-residue acetyltransferase): MYCFIDRAFT_202092.
4) Enzyme N6-(dihydrolipoyl)lysine <=> Enzyme N6-(lipoyl)lysine. Enzyme N6-(dihydrolipoyl)lysine + NAD+ <=> Enzyme N6-(lipoyl)lysine + NADH + H+ (R07618, EC 1.8.1.4). Catalysed by dihydrolipoyl dehydrogenase: MYCFIDRAFT_49180.

[Reaction sequence 2]
1) Glycine + Lipoylprotein <=> [Protein]-S8-aminomethyldihydrolipoyllysine + CO2 (R03425, EC 1.4.4.2). Catalysed by glycine cleavage system P protein (glycine dehydrogenase): MYCFIDRAFT_217081.
2) [Protein]-S8-aminomethyldihydrolipoyllysine + Tetrahydrofolate <=> Dihydrolipoylprotein + 5,10-Methylenetetrahydrofolate + Ammonia (R04125, EC 2.1.2.10). Catalysed by glycine cleavage system T protein (aminomethyltransferase): MYCFIDRAFT_53899.
3) Dihydrolipoylprotein <=> Lipoylprotein. Dihydrolipoylprotein + NAD+ <=> Lipoylprotein + NADH + H+ (R03815, EC 1.8.1.4). Catalysed by dihydrolipoyl dehydrogenase: MYCFIDRAFT_49180.
4) From the substrate of step 2: Glycine + Tetrahydrofolate => Ammonia + 5,10-Methylenetetrahydrofolate. Glycine + Tetrahydrofolate + NAD+ <=> 5,10-Methylenetetrahydrofolate + Ammonia + CO2 + NADH + H+ (R01221, EC 1.4.1.27). Catalysed by glycine cleavage system P protein (glycine dehydrogenase): MYCFIDRAFT_217081; dihydrolipoyl dehydrogenase: MYCFIDRAFT_49180; glycine cleavage system T protein (aminomethyltransferase): MYCFIDRAFT_53899; glycine cleavage system H protein: MYCFIDRAFT_88326.

[Reaction sequence 3]
1) Octanoyl-[acp] => [Glycine cleavage system H]-N6-octanoyl-L-lysine. Octanoyl-[acp] + Glycine cleavage system H <=> [Glycine cleavage system H]-N6-octanoyl-L-lysine + Acyl-carrier protein (R12428, EC 2.3.1.181). Catalysed by lipoyl(octanoyl) transferase 2: MYCFIDRAFT_29592.
2) [Glycine cleavage system H]-N6-octanoyl-L-lysine => Dihydrolipoylprotein. [Glycine cleavage system H]-N6-octanoyl-L-lysine + [Fe-S] cluster scaffold protein carrying a [4Fe-4S]2+ cluster + 2 S-Adenosyl-L-methionine + 2 Reduced [2Fe-2S] ferredoxin + 8 H+ <=> Dihydrolipoylprotein + [Fe-S] cluster scaffold protein + 2 Hydrogen sulfide + 4 Fe2+ + 2 L-Methionine + 2 5'-Deoxyadenosine + 2 Oxidized [2Fe-2S] ferredoxin (R12424, EC 2.8.1.8). Catalysed by lipoyl synthase: MYCFIDRAFT_162202.

[Further reactions]
* [Lipoyl-carrier protein E2]-N6-octanoyl-L-lysine => Enzyme N6-(dihydrolipoyl)lysine. [Lipoyl-carrier protein E2]-N6-octanoyl-L-lysine + [Fe-S] cluster scaffold protein carrying a [4Fe-4S]2+ cluster + 2 S-Adenosyl-L-methionine + 2 Reduced [2Fe-2S] ferredoxin + 8 H+ <=> Enzyme N6-(dihydrolipoyl)lysine + [Fe-S] cluster scaffold protein + 2 Hydrogen sulfide + 4 Fe2+ + 2 L-Methionine + 2 5'-Deoxyadenosine + 2 Oxidized [2Fe-2S] ferredoxin (R12423, EC 2.8.1.8). Catalysed by lipoyl synthase: MYCFIDRAFT_162202.
* Links Enzyme N6-(dihydrolipoyl)lysine + 2-Methylpropanoyl-CoA and [Dihydrolipoyllysine-residue (2-methylpropanoyl)transferase] S-(2-methylpropanoyl)dihydrolipoyllysine. 2-Methylpropanoyl-CoA + Enzyme N6-(dihydrolipoyl)lysine <=> CoA + [Dihydrolipoyllysine-residue (2-methylpropanoyl)transferase] S-(2-methylpropanoyl)dihydrolipoyllysine (R02662, EC 2.3.1.168). Catalysed by 2-oxoisovalerate dehydrogenase E2 component (dihydrolipoyl transacylase): MYCFIDRAFT_148485.
* Links Enzyme N6-(dihydrolipoyl)lysine + (S)-2-Methylbutanoyl-CoA and [Dihydrolipoyllysine-residue (2-methylpropanoyl)transferase] S-(2-methylbutanoyl)dihydrolipoyllysine. (S)-2-Methylbutanoyl-CoA + Enzyme N6-(dihydrolipoyl)lysine <=> CoA + [Dihydrolipoyllysine-residue (2-methylpropanoyl)transferase] S-(2-methylbutanoyl)dihydrolipoyllysine (R03174, EC 2.3.1.168). Catalysed by 2-oxoisovalerate dehydrogenase E2 component (dihydrolipoyl transacylase): MYCFIDRAFT_148485.
* Links Enzyme N6-(dihydrolipoyl)lysine + 3-Methylbutanoyl-CoA and [Dihydrolipoyllysine-residue (2-methylpropanoyl)transferase] S-(3-methylbutanoyl)dihydrolipoyllysine. 3-Methylbutanoyl-CoA + Enzyme N6-(dihydrolipoyl)lysine <=> CoA + [Dihydrolipoyllysine-residue (2-methylpropanoyl)transferase] S-(3-methylbutanoyl)dihydrolipoyllysine (R04097, EC 2.3.1.168). Catalysed by 2-oxoisovalerate dehydrogenase E2 component (dihydrolipoyl transacylase): MYCFIDRAFT_148485.
* 2-Oxoglutarate + Thiamin diphosphate => 3-Carboxy-1-hydroxypropyl-ThPP. 2-Oxoglutarate + Thiamin diphosphate <=> 3-Carboxy-1-hydroxypropyl-ThPP + CO2 (R00621, EC 1.2.4.2). Catalysed by 2-oxoglutarate dehydrogenase E1 component: MYCFIDRAFT_152624.
* 3-Carboxy-1-hydroxypropyl-ThPP + Enzyme N6-(lipoyl)lysine <=> [Dihydrolipoyllysine-residue succinyltransferase] S-succinyldihydrolipoyllysine + Thiamin diphosphate (R03316, EC 1.2.4.2). Catalysed by 2-oxoglutarate dehydrogenase E1 component: MYCFIDRAFT_152624.
* Links Thiamin diphosphate + 3-Methyl-2-oxobutanoic acid and 2-Methyl-1-hydroxypropyl-ThPP. 3-Methyl-2-oxobutanoic acid + Thiamin diphosphate <=> 2-Methyl-1-hydroxypropyl-ThPP + CO2 (R07599, EC 1.2.4.4). Catalysed by 2-oxoisovalerate dehydrogenase E1 component subunit alpha: MYCFIDRAFT_55699; 2-oxoisovalerate dehydrogenase E1 component subunit beta: MYCFIDRAFT_28801.
* Links 2-Methyl-1-hydroxypropyl-ThPP + Enzyme N6-(lipoyl)lysine and Thiamin diphosphate + [Dihydrolipoyllysine-residue (2-methylpropanoyl)transferase] S-(2-methylpropanoyl)dihydrolipoyllysine. 2-Methyl-1-hydroxypropyl-ThPP + Enzyme N6-(lipoyl)lysine <=> [Dihydrolipoyllysine-residue (2-methylpropanoyl)transferase] S-(2-methylpropanoyl)dihydrolipoyllysine + Thiamin diphosphate (R07600, EC 1.2.4.4). Catalysed by 2-oxoisovalerate dehydrogenase E1 component subunit alpha: MYCFIDRAFT_55699; 2-oxoisovalerate dehydrogenase E1 component subunit beta: MYCFIDRAFT_28801.
* Links Thiamin diphosphate + 4-Methyl-2-oxopentanoate and 3-Methyl-1-hydroxybutyl-ThPP. 4-Methyl-2-oxopentanoate + Thiamin diphosphate <=> 3-Methyl-1-hydroxybutyl-ThPP + CO2 (R07601, EC 1.2.4.4). Catalysed by 2-oxoisovalerate dehydrogenase E1 component subunit alpha: MYCFIDRAFT_55699; 2-oxoisovalerate dehydrogenase E1 component subunit beta: MYCFIDRAFT_28801.
* Links 3-Methyl-1-hydroxybutyl-ThPP + Enzyme N6-(lipoyl)lysine and Thiamin diphosphate + [Dihydrolipoyllysine-residue (2-methylpropanoyl)transferase] S-(3-methylbutanoyl)dihydrolipoyllysine. 3-Methyl-1-hydroxybutyl-ThPP + Enzyme N6-(lipoyl)lysine <=> [Dihydrolipoyllysine-residue (2-methylpropanoyl)transferase] S-(3-methylbutanoyl)dihydrolipoyllysine + Thiamin diphosphate (R07602, EC 1.2.4.4). Catalysed by 2-oxoisovalerate dehydrogenase E1 component subunit alpha: MYCFIDRAFT_55699; 2-oxoisovalerate dehydrogenase E1 component subunit beta: MYCFIDRAFT_28801.
* Links Thiamin diphosphate + (S)-3-Methyl-2-oxopentanoic acid and 2-Methyl-1-hydroxybutyl-ThPP. (S)-3-Methyl-2-oxopentanoic acid + Thiamin diphosphate <=> 2-Methyl-1-hydroxybutyl-ThPP + CO2 (R07603, EC 1.2.4.4). Catalysed by 2-oxoisovalerate dehydrogenase E1 component subunit alpha: MYCFIDRAFT_55699; 2-oxoisovalerate dehydrogenase E1 component subunit beta: MYCFIDRAFT_28801.
* Links 2-Methyl-1-hydroxybutyl-ThPP + Enzyme N6-(lipoyl)lysine and Thiamin diphosphate + [Dihydrolipoyllysine-residue (2-methylpropanoyl)transferase] S-(2-methylbutanoyl)dihydrolipoyllysine. 2-Methyl-1-hydroxybutyl-ThPP + Enzyme N6-(lipoyl)lysine <=> [Dihydrolipoyllysine-residue (2-methylpropanoyl)transferase] S-(2-methylbutanoyl)dihydrolipoyllysine + Thiamin diphosphate (R07604, EC 1.2.4.4). Catalysed by 2-oxoisovalerate dehydrogenase E1 component subunit alpha: MYCFIDRAFT_55699; 2-oxoisovalerate dehydrogenase E1 component subunit beta: MYCFIDRAFT_28801.
* [Dihydrolipoyllysine-residue succinyltransferase] S-glutaryldihydrolipoyllysine => Enzyme N6-(dihydrolipoyl)lysine + Glutaryl-CoA. Glutaryl-CoA + Enzyme N6-(dihydrolipoyl)lysine <=> CoA + [Dihydrolipoyllysine-residue succinyltransferase] S-glutaryldihydrolipoyllysine (R02571, EC 2.3.1.61). Catalysed by 2-oxoglutarate dehydrogenase E2 component (dihydrolipoamide succinyltransferase): MYCFIDRAFT_184029.
* [Dihydrolipoyllysine-residue succinyltransferase] S-succinyldihydrolipoyllysine => Succinyl-CoA + Enzyme N6-(dihydrolipoyl)lysine. Succinyl-CoA + Enzyme N6-(dihydrolipoyl)lysine <=> CoA + [Dihydrolipoyllysine-residue succinyltransferase] S-succinyldihydrolipoyllysine (R02570, EC 2.3.1.61). Catalysed by 2-oxoglutarate dehydrogenase E2 component (dihydrolipoamide succinyltransferase): MYCFIDRAFT_184029.
* (R)-Lipoate => Lipoyl-AMP. ATP + (R)-Lipoate <=> Diphosphate + Lipoyl-AMP (R07770, EC 6.3.1.20). Catalysed by lipoate---protein ligase: MYCFIDRAFT_210740.
* Octanoic acid => [Lipoyl-carrier protein E2]-N6-octanoyl-L-lysine. ATP + Octanoic acid + Lipoyl-carrier protein E2 <=> [Lipoyl-carrier protein E2]-N6-octanoyl-L-lysine + AMP + Diphosphate (R12429, EC 6.3.1.20). Catalysed by lipoate---protein ligase: MYCFIDRAFT_210740.
* (R)-Lipoate => Lipoylprotein. ATP + (R)-Lipoate + Glycine cleavage system H <=> Lipoylprotein + AMP + Diphosphate (R12433, EC 6.3.1.20). Catalysed by lipoate---protein ligase: MYCFIDRAFT_210740.
* Dihydrolipoate => Dihydrolipoyl-AMP. ATP + Dihydrolipoate <=> Dihydrolipoyl-AMP + Diphosphate (R12434). Catalysed by lipoate---protein ligase: MYCFIDRAFT_210740.
* (R)-Lipoate => Enzyme N6-(lipoyl)lysine. ATP + (R)-Lipoate + Lipoyl-carrier protein E2 <=> Enzyme N6-(lipoyl)lysine + AMP + Diphosphate (R12449, EC 6.3.1.20). Catalysed by lipoate---protein ligase: MYCFIDRAFT_210740.

Name of this pathway: Lipoic acid metabolism - Pseudocercospora fijiensis
KEGG pathway pfj00785
Class: Metabolism > Metabolism of cofactors and vitamins

[Modules complete in this genome]
* Glycine cleavage system (M00621)
* Pyruvate oxidation, pyruvate => acetyl-CoA (M00307)
* Lipoic acid biosynthesis, eukaryotes, octanoyl-ACP => dihydrolipoyl-H (M00882)
